Pathway: Exopolysaccharide biosynthesis - Tamlana sp. s12
KEGG pathway tay00543
Organism: Tamlana sp. s12 (Prokaryotes > Bacteria > Bacteroidota > Tamlana)
Genes are placed on KEGG's reference pathway by orthology. The organism may not use every step.
Class: Metabolism > Glycan biosynthesis and metabolism

## Genes
  JJL45_07015: putative colanic acid biosynthesis acetyltransferase [K03818; EC 2.3.1.-]
  JJL45_08230: MBOAT family protein [K19294]
  JJL45_08255: MBOAT family protein [K19294]
  JJL45_12760: MBOAT family protein [K19294]
  JJL45_00125: serine acetyltransferase [K00640; EC 2.3.1.30]
